Protein lipoylation via exogenous pathway in Sporosarcina newyorkensis

Class: Protein modification. Proteins placed by automatic annotation (unreviewed entries).

Sub-pathway: protein N(6)-(lipoyl)lysine from lipoate
Step 1 of 2: lipoate--protein ligase (EC 6.3.1.20). Genes: SAMN04244570_1656 (A0A1T4Y1P3)
  L-lysyl-[lipoyl-carrier protein] + (R)-lipoate + ATP = N(6)-[(R)-lipoyl]-L-lysyl-[lipoyl-carrier protein] + AMP + diphosphate + H(+) [RHEA:49288]
